Organism: Marinithermus hydrothermalis DSM 14884. Proteins placed by automatic annotation (unreviewed entries).

Sub-pathway: dimethylallyl diphosphate from (2E)-4-hydroxy-3-methylbutenyl diphosphate
Step 1 of 1: 4-hydroxy-3-methylbut-2-enyl diphosphate reductase (EC 1.17.7.4). Genes: ispH (Marky_0555, F2NNT2)
  dimethylallyl diphosphate + 2 oxidized [2Fe-2S]-[ferredoxin] + H2O = (2E)-4-hydroxy-3-methylbut-2-enyl diphosphate + 2 reduced [2Fe-2S]-[ferredoxin] + 2 H(+) [RHEA:24825]
  isopentenyl diphosphate + 2 oxidized [2Fe-2S]-[ferredoxin] + H2O = (2E)-4-hydroxy-3-methylbut-2-enyl diphosphate + 2 reduced [2Fe-2S]-[ferredoxin] + 2 H(+) [RHEA:24488]

Pathway: dimethylallyl diphosphate biosynthesis (isoprenoid biosynthesis) in Marinithermus hydrothermalis DSM 14884.
